Organism: Micromonospora chokoriensis. Proteins placed by automatic annotation (unreviewed entries).

Sub-pathway: malonyl-CoA from acetyl-CoA
Step 1 of 1: acetyl-CoA carboxytransferase (EC 2.1.3.15). Genes: accA (GA0070612_3566, A0A1C4XFY9), accD (GA0070612_4177, A0A1C4Y1F4)
  N(6)-carboxybiotinyl-L-lysyl-[protein] + acetyl-CoA = N(6)-biotinyl-L-lysyl-[protein] + malonyl-CoA [RHEA:54728]

Pathway: malonyl-CoA biosynthesis (lipid metabolism) in Micromonospora chokoriensis.
